Tetrahydrobiopterin metabolism in Staphylococcus equorum subsp equorum Mu2
Subsystem of AGORA2 Staphylococcus equorum subsp equorum Mu2, a genome-scale metabolic model of Staphylococcus equorum subsp equorum Mu2, version 2.01. It holds 3 reactions and 3 genes.

- 6,7-dihydrobiopterin + H+ + NADH => NAD+ + 5,6,7,8-tetrahydrobiopterin in the cytosol. 6, 7-Dihydropteridine Reductase (EC 1.5.1.34), encoded by g.24945.CDS.616 or g.24945.CDS.266. MetaNetX MNXR97436.
- GTP + H2O => 7,8-dihydroneopterin 3-triphosphate(4-) + Formate + H+ in the cytosol. GTP Cyclohydrolase I (EC 3.5.4.16), encoded by 1159488.5.1400_2.peg. Rhea 17476; KEGG R00424; MetaNetX MNXR100453.
- 6,7-dihydrobiopterin + H+ + NADPH => NADP+ + 5,6,7,8-tetrahydrobiopterin in the cytosol. NADPH:6, 7-Dihydropteridine Oxidoreductase Ec:1.5.1.34, encoded by g.24945.CDS.266 or g.24945.CDS.616. MetaNetX MNXR105334.

Genes: g.24945.CDS.616, g.24945.CDS.266, 1159488.5.1400_2.peg